# RNA polymerase - Francisella philomiragia GA01-2794
KEGG pathway fpz03020
Organism: Francisella philomiragia GA01-2794 (Prokaryotes > Bacteria > other Gammaproteobacteria > Francisella)
Derived from the reference map by orthology, which does not show that the pathway is active here.
Class: Genetic Information Processing > Transcription

## Genes
* rpoB (LA55_1839): DNA-directed RNA polymerase, beta subunit [K03043; EC 2.7.7.6]
* rpoC (LA55_1838): DNA-directed RNA polymerase, beta' subunit [K03046; EC 2.7.7.6]
* rpoA (LA55_244): DNA-directed RNA polymerase, alpha subunit [K03040; EC 2.7.7.6]
* rpoA (LA55_1616): DNA-directed RNA polymerase, alpha subunit [K03040; EC 2.7.7.6]
* rpoZ (LA55_624): DNA-directed RNA polymerase, omega subunit [K03060; EC 2.7.7.6]
